Organism: Candidatus Liberibacter solanacearum. Proteins placed by automatic annotation (unreviewed entries).

Member: apolipoprotein N-acyltransferase (EC 2.3.1.269). Genes: lnt (DJ66_0998, A0A095A005)
  N-terminal S-1,2-diacyl-sn-glyceryl-L-cysteinyl-[lipoprotein] + a glycerophospholipid = N-acyl-S-1,2-diacyl-sn-glyceryl-L-cysteinyl-[lipoprotein] + a 2-acyl-sn-glycero-3-phospholipid + H(+) [RHEA:48228]

Pathway: lipoprotein biosynthesis (N-acyl transfer) (protein modification) in Candidatus Liberibacter solanacearum.
